IMP biosynthesis via salvage pathway in Streptomyces hawaiiensis

Class: Purine metabolism. Proteins placed by automatic annotation (unreviewed entries).

Sub-pathway: IMP from hypoxanthine
Step 1 of 1: hypoxanthine phosphoribosyltransferase (EC 2.4.2.8). Genes: hpt (CEB94_22920, A0A6G5RHY5)
  GMP + diphosphate = guanine + 5-phospho-alpha-D-ribose 1-diphosphate [RHEA:25424]
  IMP + diphosphate = hypoxanthine + 5-phospho-alpha-D-ribose 1-diphosphate [RHEA:17973]
